Organism: Homo sapiens
Modification: phosphorylation
Evidence: text mining, prediction, high-throughput screens or automatic expansion of pathway diagrams; not curated as such by hand; the effect may be indirect

Proteins and sites reported downstream:
1. TP53: Ser15 [REACH; PMID 26673821]; Ser392 [REACH; PMID 26673821]

Upstream protein: UBE4B
Protein name: Ubiquitin conjugation factor E4 B